Peptidoglycan biosynthesis in Synechococcus elongatus PCC 6301

Class: Cell wall biogenesis. Proteins placed by automatic annotation (unreviewed entries).

Member: glutamate racemase (EC 5.1.1.3). Genes: murI (syc1742_c, A0A0H3K761)
  L-glutamate = D-glutamate [RHEA:12813]
Member: UDP-N-acetylglucosamine 1-carboxyvinyltransferase (EC 2.5.1.7). Genes: murZ (syc0815_c, A0A0H3K1X7)
  phosphoenolpyruvate + UDP-N-acetyl-alpha-D-glucosamine = UDP-N-acetyl-3-O-(1-carboxyvinyl)-alpha-D-glucosamine + phosphate [RHEA:18681]
Member: UDP-N-acetylmuramoyl-L-alanyl-D-glutamate--2,6-diaminopimelate ligase (EC 6.3.2.13). Genes: murE (syc2470_c, A0A0H3K613)
  UDP-N-acetyl-alpha-D-muramoyl-L-alanyl-D-glutamate + meso-2,6-diaminopimelate + ATP = UDP-N-acetyl-alpha-D-muramoyl-L-alanyl-gamma-D-glutamyl-meso-2,6-diaminopimelate + ADP + phosphate + H(+) [RHEA:23676]
Member: peptidoglycan glycosyltransferase (EC 2.4.99.28). Genes: rodA (syc0445_d, A0A0H3K3E9)
  [GlcNAc-(1->4)-Mur2Ac(oyl-L-Ala-gamma-D-Glu-L-Lys-D-Ala-D-Ala)](n)-di-trans,octa-cis-undecaprenyl diphosphate + beta-D-GlcNAc-(1->4)-Mur2Ac(oyl-L-Ala-gamma-D-Glu-L-Lys-D-Ala-D-Ala)-di-trans,octa-cis-undecaprenyl diphosphate = [GlcNAc-(1->4)-Mur2Ac(oyl-L-Ala-gamma-D-Glu-L-Lys-D-Ala-D-Ala)](n+1)-di-trans,octa-cis-undecaprenyl diphosphate + di-trans,octa-cis-undecaprenyl diphosphate + H(+) [RHEA:23708]
Member: UDP-N-acetylmuramoyl-tripeptide--D-alanyl-D-alanine ligase (EC 6.3.2.10). Genes: murF (syc2253_d, A0A0H3KCC3)
  D-alanyl-D-alanine + UDP-N-acetyl-alpha-D-muramoyl-L-alanyl-gamma-D-glutamyl-meso-2,6-diaminopimelate + ATP = UDP-N-acetyl-alpha-D-muramoyl-L-alanyl-gamma-D-glutamyl-meso-2,6-diaminopimeloyl-D-alanyl-D-alanine + ADP + phosphate + H(+) [RHEA:28374]
Other members. Genes: syc0880_c (A0A0H3K7M1)
